Organism: Angiostrongylus cantonensis. Proteins placed by automatic annotation (unreviewed entries).

Sub-pathway: hypotaurine from L-cysteine
Step 1 of 2: cysteine dioxygenase (EC 1.13.11.20). Genes: A0A0K0DAB1
  L-cysteine + O2 = 3-sulfino-L-alanine + H(+) [RHEA:20441]

Pathway: taurine biosynthesis (organosulfur biosynthesis) in Angiostrongylus cantonensis.
